Organism: Canis lupus familiaris
Source: Rat Genome Database Pathway Ontology annotations
Evidence codes: ISO sequence orthology

Genes annotated directly: ISO from SMPDB (29):
ADRA1A, ATP1A1, ATP1A3, ATP1A4, ATP1B1, ATP1B2, ATP1B3, ATP1B4, CACNA1A, CACNA2D2, CACNB1, CHRNA4, CHRNB2, DRD1, FXYD2, GRIN1, GRIN2A, GRIN3A, HTR1A, KCND2, KCNIP2, OPRM1, PCSK2, POMC, SCN10A,
SCN1B, SLC6A2, SLC6A3, SLC6A4

Pathway: pentazocine pharmacodynamics pathway
The pathway of pentazocine-target interaction and of the biochemical or physiological responses to drug. Pentazocine is an opioid analgesic used to treat moderate to more severe pain. Genetic variations can cause differences in the response of the organism to the drug.
Identifier: PW:0001887
Parent terms: is a pentazocine drug pathway
